UMP biosynthesis via de novo pathway in Didymodactylos carnosus

Class: Pyrimidine metabolism. Proteins placed by automatic annotation (unreviewed entries).

Sub-pathway: (S)-dihydroorotate from bicarbonate
Step 2 of 3: aspartate carbamoyltransferase (EC 2.1.3.2); carbamoyl-phosphate synthase (glutamine-hydrolyzing) (EC 6.3.5.5); dihydroorotase (EC 3.5.2.3); carbamoyl-phosphate synthase (ammonia) (EC 6.3.4.16); glutaminase (EC 3.5.1.2). Genes: GPM918_LOCUS8315 (A0A813Z660)
  carbamoyl phosphate + L-aspartate = N-carbamoyl-L-aspartate + phosphate + H(+) [RHEA:20013]
  hydrogencarbonate + L-glutamine + 2 ATP + H2O = carbamoyl phosphate + L-glutamate + 2 ADP + phosphate + 2 H(+) [RHEA:18633]
  (S)-dihydroorotate + H2O = N-carbamoyl-L-aspartate + H(+) [RHEA:24296]
  hydrogencarbonate + NH4(+) + 2 ATP = carbamoyl phosphate + 2 ADP + phosphate + 2 H(+) [RHEA:18029]
  L-glutamine + H2O = L-glutamate + NH4(+) [RHEA:15889]

Not placed at a step:
Member: dihydropyrimidine dehydrogenase (NADP(+)) (EC 1.3.1.2). Genes: GPM918_LOCUS11145 (A0A814D4I4)
  5,6-dihydrouracil + NADP(+) = uracil + NADPH + H(+) [RHEA:18093]
Other members. Genes: GPM918_LOCUS7940 (A0A813YQG5)
